Coenzymes and prosthetic groups in Prosthecochloris aestuarii DSM 271
Subsystem of EMBL GEMs Prosthecochloris aestuarii DSM 271, a genome-scale metabolic model of Prosthecochloris aestuarii DSM 271. It holds 4 reactions and 3 genes.
The model file names no subsystems; reactions are grouped by the subsystem or pathway that their identifiers have in BiGG, VMH, KEGG or MetaCyc, so a group may be only a fragment of its pathway.

reaction | equation | compartment | EC | gene rule | PMID
Biotin synthase | Dethiobiotin + 2 Sulfur -> Biotin + H+ + Hydrogen sulfide | cytosol | 2.8.1.6 | WP_012506723.1 | -
Uroporphyrinogen methyltransferase | 2 S-Adenosyl-L-methionine + Uroporphyrinogen III -> 2 S-Adenosyl-L-homocysteine + 2 H+ + Dihydrosirohydrochlorin | cytosol | 2.1.1.107 | WP_012504646.1 | -
Sirohydrochlorin dehydrogenase  NAD | Nicotinamide adenine dinucleotide + Dihydrosirohydrochlorin -> H+ + Nicotinamide adenine dinucleotide - reduced + Sirohydrochlorin | cytosol | 1.3.1.76 | WP_012504645.1 | -
Sirohydrochlorin ferrochetalase | Fe2+ + Sirohydrochlorin -> 2 H+ + Siroheme | cytosol | 4.99.1.4 | - | -

Genes: WP_012506723.1, WP_012504645.1, WP_012504646.1